Selenocysteinyl-tRNA(Sec) biosynthesis in Sandaracinus amylolyticus

Class: Aminoacyl-tRNA biosynthesis. Proteins placed by automatic annotation (unreviewed entries).

Sub-pathway: L-seryl-tRNA(Sec) from L-serine and tRNA(Sec)
Step 1 of 1: serine--tRNA ligase (EC 6.1.1.11). Genes: serS (DB32_002125, A0A0F6YGQ9)
  tRNA(Ser) + L-serine + ATP = L-seryl-tRNA(Ser) + AMP + diphosphate + H(+) [RHEA:12292]
  tRNA(Sec) + L-serine + ATP = L-seryl-tRNA(Sec) + AMP + diphosphate + H(+) [RHEA:42580]
